Organism: Spirodela polyrhiza
Source: SpirodelaCyc enzyme list, placed on PMN pathways by enzyme name (computationally predicted pathway/genome database)

Reaction steps:
1. a dolichyl phosphate + UDP-N-acetyl-α-D-glucosamine => N-acetyl-α-D-glucosaminyl-diphosphodolichol + UMP (EC 2.7.8.15)
   no enzyme is linked to this step in the database
2. N-acetyl-α-D-glucosaminyl-diphosphodolichol + UDP-N-acetyl-α-D-glucosamine => N-acetyl-β-D-glucosaminyl-(1→4)-N-acetyl-α-D-glucosaminyl-diphosphodolichol + H+ + UDP (EC 2.4.1.141)
   enzyme: N-acetylglucosaminyldiphosphodolichol N-acetylglucosaminyltransferase, encoded by SPIPO20G0000200, SPIPO9G0030600
3. N-acetyl-β-D-glucosaminyl-(1→4)-N-acetyl-α-D-glucosaminyl-diphosphodolichol + GDP-α-D-mannose => β-D-Man-(1→4)-β-D-GlcNAc-(1→4)-α-D-GlcNAc-diphosphodolichol + H+ + GDP (EC 2.4.1.142)
   enzyme: chitobiosyldiphosphodolichol beta-mannosyltransferase, encoded by SPIPO9G0021000
4. β-D-Man-(1→4)-β-D-GlcNAc-(1→4)-α-D-GlcNAc-diphosphodolichol + GDP-α-D-mannose => α-D-Man-(1→3)-β-D-Man-(1→4)-β-D-GlcNAc-(1→4)-α-D-GlcNAc-diphosphodolichol + H+ + GDP (EC 2.4.1.132)
   enzyme: GDP-Man:Man1GlcNAc2-PP-dolichol alpha-1,3-mannosyltransferase, encoded by SPIPO5G0066400
5. α-D-Man-(1→3)-β-D-Man-(1→4)-β-D-GlcNAc-(1→4)-α-D-GlcNAc-diphosphodolichol + GDP-α-D-mannose => α-D-Man-(1→3)-[α-D-Man-(1→6)]-α-D-Man-(1→4)-β-D-GlcNAc-(1→4)-α-D-GlcNAc-diphosphodolichol + H+ + GDP (EC 2.4.1.257)
   enzyme: GDP-Man:Man2GlcNAc2-PP-dolichol alpha-1,6-mannosyltransferase, encoded by SPIPO5G0066400
6. α-D-Man-(1→3)-[α-D-Man-(1→6)]-α-D-Man-(1→4)-β-D-GlcNAc-(1→4)-α-D-GlcNAc-diphosphodolichol + 2 GDP-α-D-mannose => α-D-Man-(1→2)-α-D-Man-(1→2)-α-D-Man-(1→3)-[α-D-Man-(1→6)]-β-D-Man-(1→4)-β-D-GlcNAc-(1→4)-α-D-GlcNAc-diphosphodolichol + 2 GDP + 2 H+ (EC 2.4.1.131)
   enzyme: DP-Man:Man3GlcNAc2-PP-dolichol alpha-1,2-mannosyltransferase, encoded by SPIPO3G0096500
7. α-D-Man-(1→2)-α-D-Man-(1→2)-α-D-Man-(1→3)-[α-D-Man-(1→6)]-β-D-Man-(1→4)-β-D-GlcNAc-(1→4)-α-D-GlcNAc-diphosphodolichol [in] => α-D-Man-(1→2)-α-D-Man-(1→2)-α-D-Man-(1→3)-[α-D-Man-(1→6)]-β-D-Man-(1→4)-β-D-GlcNAc-(1→4)-α-D-GlcNAc-diphosphodolichol [out]
   no enzyme is linked to this step in the database
8. GDP-α-D-mannose + a dolichyl phosphate => a dolichyl β-D-mannosyl phosphate + GDP (EC 2.4.1.83)
   no enzyme is linked to this step in the database
9. a dolichyl β-D-mannosyl phosphate [in] => a dolichyl β-D-mannosyl phosphate [out]
   no enzyme is linked to this step in the database
10. α-D-Man-(1→2)-α-D-Man-(1→2)-α-D-Man-(1→3)-[α-D-Man-(1→6)]-β-D-Man-(1→4)-β-D-GlcNAc-(1→4)-α-D-GlcNAc-diphosphodolichol + a dolichyl β-D-mannosyl phosphate => α-D-Man-(1→2)-α-D-Man-(1→2)-α-D-Man-(1→3)-[α-D-Man-(1→3)-α-D-Man-(1→6)]-β-D-Man-(1→4)-β-D-GlcNAc-(1→4)-α-D-GlcNAc-diphosphodolichol + a dolichyl phosphate + H+ (EC 2.4.1.258)
   enzyme: dolichyl-P-Man:Man5GlcNAc2-PP-dolichol alpha-1,3-mannosyltransferase, encoded by SPIPO3G0037100
   follows step 7
11. α-D-Man-(1→2)-α-D-Man-(1→2)-α-D-Man-(1→3)-[α-D-Man-(1→3)-α-D-Man-(1→6)]-β-D-Man-(1→4)-β-D-GlcNAc-(1→4)-α-D-GlcNAc-diphosphodolichol + a dolichyl β-D-mannosyl phosphate => α-D-Man-(1→2)-α-D-Man-(1→2)-α-D-Man-(1→3)-[α-D-Man-(1→2)-α-D-Man-(1→3)-α-D-Man-(1→6)]-β-D-Man-(1→4)-β-D-GlcNAc-(1→4)-α-D-GlcNAc-diphosphodolichol + a dolichyl phosphate + H+ (EC 2.4.1.259)
   enzyme: (mannosyl)6-(N-acetylglucosaminyl)2-diphosphodolichol:dolichyl beta-D-mannosyl phosphate mannosyl transferase, encoded by SPIPO19G0009100, SPIPO31G0003400
12. α-D-Man-(1→2)-α-D-Man-(1→2)-α-D-Man-(1→3)-[α-D-Man-(1→2)-α-D-Man-(1→3)-α-D-Man-(1→6)]-β-D-Man-(1→4)-β-D-GlcNAc-(1→4)-α-D-GlcNAc-diphosphodolichol + a dolichyl β-D-mannosyl phosphate => α-D-Man-a-(1→2)-α-D-Man-(1→2)-α-D-Man-(1→3)-[α-D-Man-(1→2)-α-D-Man-(1→3)-[α-D-Man-(1→6)]-α-D-Man-(1→6)]-β-D-Man-(1→4)-β-D-GlcNAc-(1→4)-α-D-GlcNAc-diphosphodolichol + a dolichyl phosphate + H+ (EC 2.4.1.260)
   enzyme: dolichyl-P-Man:Man7GlcNAc2-PP-dolichol alpha-1,6-mannosyltransferase, encoded by SPIPO5G0051600
13. α-D-Man-a-(1→2)-α-D-Man-(1→2)-α-D-Man-(1→3)-[α-D-Man-(1→2)-α-D-Man-(1→3)-[α-D-Man-(1→6)]-α-D-Man-(1→6)]-β-D-Man-(1→4)-β-D-GlcNAc-(1→4)-α-D-GlcNAc-diphosphodolichol + a dolichyl β-D-mannosyl phosphate => α-D-Man-(1→2)-α-D-Man-(1→2)-α-D-Man-(1→3)-[α-D-Man-(1→2)-α-D-Man-(1→3)-[α-D-Man-(1→2)-α-D-Man-(1→6)]-α-D-Man-(1→6)]-β-D-Man-(1→4)-β-D-GlcNAc-(1→4)-α-D-GlcNAc-diphosphodolichol + a dolichyl phosphate + H+ (EC 2.4.1.261)
   enzyme: (mannosyl)8-(N-acetylglucosaminyl)2-diphosphodolichol:dolichyl beta-D-mannosyl phosphate mannosyl transferase, encoded by SPIPO19G0009100, SPIPO31G0003400
14. a dolichyl phosphate + UDP-α-D-glucose => a dolichyl β-D-glucosyl phosphate + UDP (EC 2.4.1.117)
   enzyme: UDP-glucose:dolichyl-phosphate glucosyltransferase, encoded by SPIPO29G0024400
15. a dolichyl β-D-glucosyl phosphate [in] => a dolichyl β-D-glucosyl phosphate [out]
   no enzyme is linked to this step in the database
16. α-D-Man-(1→2)-α-D-Man-(1→2)-α-D-Man-(1→3)-[α-D-Man-(1→2)-α-D-Man-(1→3)-[α-D-Man-(1→2)-α-D-Man-(1→6)]-α-D-Man-(1→6)]-β-D-Man-(1→4)-β-D-GlcNAc-(1→4)-α-D-GlcNAc-diphosphodolichol + a dolichyl β-D-glucosyl phosphate => α-D-Glc-(1→3)-α-D-Man-(1→2)-α-D-Man-(1→2)-α-D-Man-(1→3)-[α-D-Man-(1→2)-α-D-Man-(1→3)-[α-D-Man-(1→2)-α-D-Man-(1→6)]-α-D-Man-(1→6)]-β-D-Man-(1→4)-β-D-GlcNAc-(1→4)-α-D-GlcNAc-diphosphodolichol + a dolichyl phosphate + H+ (EC 2.4.1.267)
   enzyme: (mannosyl)9-(N-acetylglucosaminyl)2-diphosphodolichol glucosyltransferase, encoded by SPIPO3G0011600
   follows step 13
17. α-D-Glc-(1→3)-α-D-Man-(1→2)-α-D-Man-(1→2)-α-D-Man-(1→3)-[α-D-Man-(1→2)-α-D-Man-(1→3)-[α-D-Man-(1→2)-α-D-Man-(1→6)]-α-D-Man-(1→6)]-β-D-Man-(1→4)-β-D-GlcNAc-(1→4)-α-D-GlcNAc-diphosphodolichol + a dolichyl β-D-glucosyl phosphate => α-D-Glc-(1→3)-α-D-Glc-(1→3)-α-D-Man-(1→2)-α-D-Man-(1→2)-α-D-Man-(1→3)-[α-D-Man-(1→2)-α-D-Man-(1→3)-[α-D-Man-(1→2)-α-D-Man-(1→6)]-α-D-Man-(1→6)]-β-D-Man-(1→4)-β-D-GlcNAc-(1→4)-α-D-GlcNAc-diphosphodolichol + a dolichyl phosphate + H+ (EC 2.4.1.265)
   no enzyme is linked to this step in the database
18. α-D-Glc-(1→3)-α-D-Glc-(1→3)-α-D-Man-(1→2)-α-D-Man-(1→2)-α-D-Man-(1→3)-[α-D-Man-(1→2)-α-D-Man-(1→3)-[α-D-Man-(1→2)-α-D-Man-(1→6)]-α-D-Man-(1→6)]-β-D-Man-(1→4)-β-D-GlcNAc-(1→4)-α-D-GlcNAc-diphosphodolichol + a dolichyl β-D-glucosyl phosphate => α-D-Glc-(1→2)-α-D-Glc-(1→3)-α-D-Glc-(1→3)-α-D-Man-(1→2)-α-D-Man-(1→2)-α-D-Man-(1→3)-[α-D-Man-(1→2)-α-D-Man-(1→3)-[α-D-Man-(1→2)-α-D-Man-(1→6)]-α-D-Man-(1→6)]-β-D-Man-(1→4)-β-D-GlcNAc-(1→4)-α-D-GlcNAc-diphosphodolichol + a dolichyl phosphate + H+ (EC 2.4.1.256)
   enzyme: dolichyl-P-Glc:Glc2Man9GlcNAc2-PP-dolichol alpha-1,2-glucosyltransferase, encoded by SPIPO0G0112400
19. α-D-Glc-(1→2)-α-D-Glc-(1→3)-α-D-Glc-(1→3)-α-D-Man-(1→2)-α-D-Man-(1→2)-α-D-Man-(1→3)-[α-D-Man-(1→2)-α-D-Man-(1→3)-[α-D-Man-(1→2)-α-D-Man-(1→6)]-α-D-Man-(1→6)]-β-D-Man-(1→4)-β-D-GlcNAc-(1→4)-α-D-GlcNAc-diphosphodolichol + a [protein]-L-asparagine => a dolichyl diphosphate + Glc3Man9(GlcNAc)2-[protein] [in] + H+ [in] (EC 2.4.99.18)
   no enzyme is linked to this step in the database

Genes (12): SPIPO20G0000200, SPIPO9G0030600, SPIPO9G0021000, SPIPO5G0066400, SPIPO3G0096500, SPIPO3G0037100, SPIPO19G0009100, SPIPO31G0003400, SPIPO5G0051600, SPIPO29G0024400, SPIPO3G0011600, SPIPO0G0112400

This is the pathway protein N-glycosylation initial phase (eukaryotic)

Identifier: MANNOSYL-CHITO-DOLICHOL-BIOSYNTHESIS
Synonyms: mannosyl-chito-dolichol biosynthesis; eukaryotic N-linked glycosylation initial steps; dolichyl-diphosphooligosaccharide biosynthesis and attachment
Pathway class: Oligosaccharide Biosynthesis; Protein Glycosylation
Linked pathways: Glc3Man9(GlcNAc)2-[protein] -> protein N-glycosylation (yeast) processing in the ER; UDP-α-D-glucose -> UDP-α-D-glucose biosynthesis I; GDP-α-D-mannose -> GDP-mannose biosynthesis; a dolichyl phosphate -> dolichol and dolichyl phosphate biosynthesis
Evidence in the reference record: experimental
References: PMID 11278778, 10336995, 9878760, 16100113, 15615718, 8472892, 3896128

Summary (from the reference record of this pathway):
General Information: Eukaryotes synthesize asparagine-linked glycans using the lipid-linked precursor, dolichyl-diphosphooligosaccharide. Animals, plants, most fungi, Dictyostelium discoideum (slime mold), and Euglena gracilis use this tetradecasaccharide (14-sugar) precursor, although other protists glycosylate the precursor differently [PMID 15665075, 6088086]. The pathway for N-glycosylation is highly conserved. There is sequence similarity between some of the eukaryotic glycosyltransferases and bacterial transferases involved in murein and lipopolysaccharide biosynthesis. In addition, an N-linked protein glycosylation pathway similar to eukaryotes is found in the archaea (reviewed in [PMID 9878760]). The biosynthetic pathway for this lipid-linked precursor begins with the phosphorylation of dolichol, followed by stepwise addition of sugar residues to form the product dolichyl-diphosphooligosaccharide. This pathway is of particular interest in humans, because defects in the glycosyltransferases involved lead to congenital disorders of glycosylation. The genetic analysis of this pathway in a model organism, the budding yeast Saccharomyces cerevisiae, has helped to elucidate the molecular basis of these disorders (reviewed in [PMID 11306275]). Note that in plants, little information is known concerning the biosynthesis of dolichols [PMID 15336563]. Dolichyl phosphate is the essential carrier lipid for glycosyl residues. Each of the glycosyl residues is added by a specific glycosyltransferase, although not all have been defined [PMID 10517826]. Reactions in this pathway without defined or putative enzymes are indicated as hypothetical. The substrate specificity of these enzymes results in a highly ordered assembly of glycosyl residues [PMID 10336995]. Very little information regarding this pathway is available for the species Arabidopsis thaliana.
